A KEGG organism pathway
Organism: Thermocaproicibacter melissae (Prokaryotes > Bacteria > Clostridia > Thermocaproicibacter)
Genes are placed on KEGG's reference pathway by orthology. The organism may not use every step.

Reactions
D-Ornithine <=> 5-Amino-2-oxopentanoic acid. D-Ornithine + 2-Oxo acid <=> 5-Amino-2-oxopentanoic acid + D-Amino acid (R02459, EC 2.6.1.21). Catalysed by D-alanine transaminase: NOG13_05395.
D-Arginine <=> 5-Guanidino-2-oxopentanoate. D-Arginine + 2-Oxo acid <=> 5-Guanidino-2-oxopentanoate + D-Amino acid (R02924, EC 2.6.1.21). Catalysed by D-alanine transaminase: NOG13_05395.
L-Alanine <=> D-Alanine (R00401, EC 5.1.1.1). Catalysed by alanine racemase: alr (NOG13_01165).
D-Alanine <=> Pyruvate. D-Alanine + 2-Oxoglutarate <=> Pyruvate + D-Glutamate (R01148, EC 2.6.1.21). Catalysed by D-alanine transaminase: NOG13_05395.
D-Alanine => D-Alanyl-D-alanine. ATP + 2 D-Alanine <=> ADP + Orthophosphate + D-Alanyl-D-alanine (R01150, EC 6.3.2.4). Catalysed by D-alanine-D-alanine ligase: NOG13_06185.
D-Alanine <=> Pyruvate. D-Amino acid + Pyruvate <=> 2-Oxo acid + D-Alanine (R01344, EC 2.6.1.21). Catalysed by D-alanine transaminase: NOG13_05395.
D-Glutamate => UDP-N-acetylmuramoyl-L-alanyl-D-glutamate. ATP + UDP-N-acetylmuramoyl-L-alanine + D-Glutamate <=> ADP + Orthophosphate + UDP-N-acetylmuramoyl-L-alanyl-D-glutamate (R02783, EC 6.3.2.9). Catalysed by UDP-N-acetylmuramoylalanine--D-glutamate ligase: murD (NOG13_07595).
L-Glutamate <=> D-Glutamate (R00260, EC 5.1.1.3). Catalysed by glutamate racemase: murI (NOG13_00205).
D-Phenylalanine <=> Phenylpyruvate. D-Phenylalanine + 2-Oxoglutarate <=> Phenylpyruvate + D-Glutamate (R01582, EC 2.6.1.21). Catalysed by D-alanine transaminase: NOG13_05395.
LL-2,6-Diaminoheptanedioate <=> meso-2,6-Diaminoheptanedioate (R02735, EC 5.1.1.7). Catalysed by diaminopimelate epimerase: dapF (NOG13_03355).
meso-2,6-Diaminoheptanedioate => L-Lysine. meso-2,6-Diaminoheptanedioate <=> L-Lysine + CO2 (R00451, EC 4.1.1.20). Catalysed by diaminopimelate decarboxylase: NOG13_07765.
D-Lysine => 6-Amino-2-oxohexanoate. D-Lysine + 2-Oxo acid <=> 6-Amino-2-oxohexanoate + D-Amino acid (R02851, EC 2.6.1.21). Catalysed by D-alanine transaminase: NOG13_05395.

Compounds on the reference map, across all species
Pyruvate; L-Glutamate; 2-Oxoglutarate; Oxaloacetate; Glycine; L-Alanine; L-Lysine; L-Aspartate; L-Arginine; L-Glutamine; L-Serine; L-Methionine; L-Ornithine; L-Phenylalanine; Acetaldehyde; L-Cysteine; D-Alanine; Putrescine; L-Histidine; L-Proline; Phenylpyruvate; L-Threonine; D-Glutamate; D-Aspartate; 5-Aminopentanoate; 2,5-Dioxopentanoate; D-Ornithine; N-Acetyl-L-glutamate; LL-2,6-Diaminoheptanedioate; meso-2,6-Diaminoheptanedioate; UDP-N-acetylmuramoyl-L-alanyl-D-glutamate; D-Lysine; D-Serine; D-Proline; D-Arginine; D-Cysteine; D-Glutamine; D-Threonine; D-Methionine; D-Alanyl-D-alanine; 5-Amino-2-oxopentanoic acid; Hydroxyproline; 4-Methylthio-2-oxobutanoic acid; Bacitracin; Cadaverine; D-Lombricine; 5-Oxo-D-proline; D-Phenylalanine; N-Phospho-D-lombricine; 6-Amino-2-oxohexanoate; 2-Amino-4-oxopentanoic acid; cis-4-Hydroxy-D-proline; 1-Pyrroline-2-carboxylate; 5-Guanidino-2-oxopentanoate; 5-D-Glutamyl-D-glutamyl-peptide; (2R,4S)-2,4-Diaminopentanoate; O-D-Alanyl-poly(ribitol phosphate); 1-Pyrroline-4-hydroxy-2-carboxylate; D-Alanyl-alanyl-poly(glycerolphosphate); (2R,5S)-2,5-Diaminohexanoate; N-Acetyl-D-phenylalanine; 2-Amino-5-oxohexanoate; Linatine; 2-Oxo-4-hydroxy-5-aminovalerate; Pyrrole-2-carboxylate; D-Histidine; Staphylopine; (2S)-2-Amino-4-{[(1R)-1-carboxy-2-(1H-imidazol-4-yl)ethyl]amino}butanoate; N-Acetyl-D-glutamate

Name of this pathway: D-Amino acid metabolism - Thermocaproicibacter melissae
KEGG pathway tmel00470
Class: Metabolism > Metabolism of other amino acids

Related pathways
Glycolysis / Gluconeogenesis; Citrate cycle (TCA cycle); Alanine, aspartate and glutamate metabolism; Glycine, serine and threonine metabolism; Cysteine and methionine metabolism; Lysine biosynthesis; Lysine degradation; Arginine and proline metabolism; Histidine metabolism; Phenylalanine metabolism; Peptidoglycan biosynthesis; Pyruvate metabolism
